(1,4)-β-D-xylan degradation

Organism: Citrus sinensis
Source: SweetorangeCyc enzyme list, placed on PMN pathways by enzyme name (computationally predicted pathway/genome database)

Steps:
1. a (1→4)-β-D-xylan + n H2O => n (1->4)-β-D-xylan oligosaccharide (EC 3.2.1.8; 3.2.1.8-RXN)
   enzyme: endo-1,4-beta-xylanase, encoded by ORANGE1.1G035723M.G, ORANGE1.1G038688M.G, ORANGE1.1G008838M.G, ORANGE1.1G002447M.G, ORANGE1.1G042396M.G, ORANGE1.1G036715M.G
2. a (1->4)-β-D-xylan oligosaccharide + n H2O => n β-D-xylopyranose (EC 3.2.1.37; 3.2.1.37-RXN)
   no enzyme is linked to this step in the database

Genes (6): ORANGE1.1G035723M.G, ORANGE1.1G038688M.G, ORANGE1.1G008838M.G, ORANGE1.1G002447M.G, ORANGE1.1G042396M.G, ORANGE1.1G036715M.G

Identifier: PWY-6717
Pathway class: Glycan Degradation; Xylan Degradation
Evidence in the reference record: computational

Summary (from the reference record of this pathway):
Xylan is found in the cell walls of plants and some green and red algae, and is the major constituent of hemicellulose. By far the more common type of xylan is a (1→4)-β-D-xylan, a linear polymer of β-D-xylopyranose residues linked by (1→4) glycosidic bonds. This polysaccharide backbone is often decorated by additional sugars, forming complex polymers such as arabinoxylan and glucuronoxylan. Arabinoxylans have been identified in wheat, rye, barley, oat, rice, sorghum, as well as in some other plants: pangola grass, bamboo shoots and rye grass. Glucuronoxylans and glucuronoarabinoxylans are located mainly in the secondary wall and function as an adhesive by forming covalent and non-covalent bonds with lignin, cellulose and other polymers essential to the integrity of the cell wall. Angiosperm (hardwood) glucuronoxylans also have a high rate of substitution (70–80%) by acetyl groups, at position 2 and/or 3 of the β-D-xylopyranosyl The degradation of cell wall is immensely important in industrial production as a supplement in animal feed, food and beverages, textiles, bleaching and production of biofuels. The main enzymes involved in xylan degradation are the xylanases. These enzymes are produced mainly by microorganisms that break down plant cell walls, but are also present in marine algae, protozoans, crustaceans, insects, snails and seeds of land plants [PMID 9118232]. The principle source of xylanases for the industry are filamentous fungi, since they secrete these enzymes into the medium and their xylanase levels are very high [PMID 15944805]. In recent years there has been a focus on xylanases from extremophiles that can withstand high temperatures and extreme pH found during industrial processes [PMID 21120468]. Due to the complex structure of xylan polymers, degradation requires a number of different types of enzymes working in tandem. These include endoxylanases (EC 3.2.1.8, endo-1,4-β-xylanase; EC 3.2.1.136, glucuronoarabinoxylan endo-1,4-β-xylanase), β-xylosidases (EC 3.2.1.156, oligosaccharide reducing-end xylanase; EC 3.2.1.37, xylan 1,4-β-xylosidase), ferulate esterases (EC 3.1.1.73), acetylxylan esterases (EC 3.1.1.72), α-glucuronidases (EC 3.2.1.139), arabinases (EC 3.2.1.99 and arabinofuranosidases (EC 3.2.1.55).
